Organism: Manihot esculenta
Source: MapMan bin assignment (MapMan store resource 540)

Genes assigned to this bin (4):
- LOC110607755 (carboxyvinyl-carboxyphosphonate phosphorylmutase, chloroplastic)
- LOC110620860 (2,3-bisphosphoglycerate-independent phosphoglycerate mutase)
- LOC110623085 (2,3-bisphosphoglycerate-independent phosphoglycerate mutase)
- manes.11g115000

MapMan bin: Enzyme classification > EC_5 isomerases > EC_5.4 intramolecular transferase
Identifier: 50.5.4
Parent bin: Enzyme classification > EC_5 isomerases
